Organism: Homo sapiens
Modification: phosphorylation
Evidence: text mining, prediction, high-throughput screens or automatic expansion of pathway diagrams; not curated as such by hand; the effect may be indirect

Proteins and sites reported downstream:
BAD: Ser75 [Sparser; PMID 16159814]; Ser75 [Sparser; PMID 16159814]
RAF1: Ser259 [RLIMS-P; PMID 18055485]; Ser259 [RLIMS-P; PMID 18055485]

Upstream protein: CALCA
Protein name: Calcitonin